Organism: Davidia involucrata
Source: MapMan bin assignment (PLAZA 5.0)

Genes assigned to this bin (2):
- Dinv05799
- Dinv36908

MapMan bin: Secondary metabolism > phenolics > flavonoid biosynthesis > anthocyanidins > leucoanthocyanidin reductase
Identifier: 9.2.2.10.4
Parent bin: Secondary metabolism > phenolics > flavonoid biosynthesis > anthocyanidins
